TCA cycle in Faecalibacter bovis ZY171143

Genome GCF_017948305.1 (Bacteroidota); 10 of 16 orthologous groups present.

- GltA, Citrate synthase (COG0372; EC 2.3.3.16): J9309_RS07950 (WP_230475363.1, 427 aa)
- AcnA, Aconitase A (COG1048; EC 4.2.1.3): J9309_RS04255 (WP_230477284.1, 754 aa)
- AcnB, Aconitase B (COG1049; EC 4.2.1.3): J9309_RS04260 (WP_230477286.1, 920 aa)
- IcdM, Isocitrate dehydrogenase (COG2838; EC 1.1.1.42): J9309_RS03870 (WP_230477842.1, 739 aa)
- SucA, 2-oxoglutarate dehydrogenase complex, dehydrogenase (E1) component (COG0567; EC 1.2.4.2): J9309_RS08975 (WP_230475551.1, 926 aa)
- SucD, Succinyl-CoA synthetase, alpha subunit (COG0074; EC 6.2.1.5): J9309_RS08880 (WP_230475532.1, 289 aa)
- SucC, Succinyl-CoA synthetase, beta subunit (COG0045; EC 6.2.1.5): J9309_RS07020 (WP_230475199.1, 397 aa)
- SdhA, Succinate dehydrogenase, flavoprotein subunit (COG1053; EC 1.3.5.1): J9309_RS13125 (WP_230476335.1, 670 aa)
- SdhB/FrdB, Succinate dehydrogenase, Fe-S protein subunit (COG0479; EC 1.3.5.1): J9309_RS13120 (WP_230476334.1, 258 aa)
- FumC, Fumarase hydratase, class II (COG0114; EC 4.2.1.2): J9309_RS11840 (WP_230476092.1, 465 aa)
Not found in this genome: Icd (COG0538), LeuB (COG0473), TtdA (COG1951), FumA (COG1838), Mdh (COG0039), AllD (COG2055)
